One subsystem of AGORA2 Lactobacillus lindneri DSM 20690 JCM 11027, a genome-scale metabolic model of Lactobacillus lindneri DSM 20690 JCM 11027, version 2.01: 7 reactions and 5 genes.
Reactions are grouped by the subsystem they have in other AGORA2 strains.

1. NAD Kinase, EC 2.7.1.23
   ATP + NAD+ → ADP + H+ + NADP+  (cytoplasm)
   Genes: BHU33_RS06700

2. NAD kinase (dTTP), EC 2.7.1.23
   dTTP + NAD+ → dTDP + H+ + NADP+  (cytoplasm)
   Genes: BHU33_RS06700

3. nicotinamidase, EC 3.5.1.19
   H2O + Nicotinamide → Nicotinate + Ammonium  (cytoplasm)
   Genes: BHU33_RS04270

4. NAPRTase, EC 2.4.2.11
   H+ + Nicotinate + 5-Phospho-alpha-D-ribose 1-diphosphate → Nicotinate D-ribonucleotide + Diphosphate  (cytoplasm)
   Genes: BHU33_RS00050

5. Nicotinate-Nucleotide Adenylyltransferase, EC 2.7.7.1, 2.7.7.18
   ATP + H+ + Nicotinate D-ribonucleotide → Deamino-NAD+ + Diphosphate  (cytoplasm)
   Genes: BHU33_RS01445

6. NAD synthase (nh3), EC 6.3.1.5, 6.3.5.1
   ATP + Deamino-NAD+ + Ammonium → AMP + H+ + NAD+ + Diphosphate  (cytoplasm)
   Genes: BHU33_RS00055

7. Nicotinate-nucleotide dimethylbenzimidazole phosphoribosyltransferase, EC 2.4.2.21
   5,6-Dimethylbenzimidazole + Nicotinate D-ribonucleotide → N1-(5-Phospho-alpha-D-ribosyl)-5,6-dimethylbenzimidazole + H+ + Nicotinate  (cytoplasm)

Subsystem: NAD metabolism